AGORA2 Lactobacillus mindensis DSM 14500: genome-scale metabolic model of Lactobacillus mindensis DSM 14500 (version 2.01)
AGORA2 reconstructs the metabolism of human-associated microbes: drafts from KBase/ModelSEED refined with the DEMETER pipeline (Heinken et al. 2023, PMID 36658342).

The model has 865 reactions, 840 metabolites and 517 genes. Metabolites by compartment: cytoplasm 721, extracellular 119.
Reactions are grouped by the subsystem they have in other AGORA2 strains.

Subsystems (reactions, genes):
- Exchange/demand reaction: 131, 112
- Transport, extracellular: 128, 92
- Glycerophospholipid metabolism: 94, 13
- Fatty acid synthesis: 74, 5
- Cell wall biosynthesis: 63, 23
- Nucleotide interconversion: 45, 21
- Glycolysis/gluconeogenesis: 24, 29
- Peptide metabolism: 18, 2
- Pentose phosphate pathway: 15, 16
- Pyruvate metabolism: 14, 22
- Ubiquinone and other terpenoid-quinone biosynthesis: 13, 1
- Arginine and proline metabolism: 12, 13
- Purine synthesis: 11, 13
- Aminosugar metabolism: 11, 12
- Glycine, serine, alanine, and threonine metabolism: 11, 12
- Methionine and cysteine metabolism: 10, 10
- Pyrimidine catabolism: 10, 4
- Folate metabolism: 10, 8
- Valine, leucine, and isoleucine metabolism: 9, 4
- Pyrimidine synthesis: 9, 14
- Citric acid cycle: 9, 8
- CoA synthesis: 8, 7
- Respiration: 8, 11
- Starch and sucrose metabolism: 8, 7
- NAD metabolism: 8, 6
- Tryptophan metabolism: 6, 5
- Fatty acid oxidation: 6, 1
- Vitamin B12 metabolism: 6, 0
- Urea cycle: 6, 7
- Purine catabolism: 5, 9
- Alanine and aspartate metabolism: 5, 7
- Cholesterol metabolism: 5, 3
- Squalene and cholesterol synthesis: 5, 5
- Fructose and mannose metabolism: 5, 4
- Vitamin B2 metabolism: 5, 6
- Vitamin B6 metabolism: 4, 4
- Propanoate metabolism: 4, 8
- Nucleotide salvage pathway: 4, 4
- Lysine metabolism: 4, 3
- Galactose metabolism: 4, 5
- Terpenoid backbone biosynthesis: 4, 1
- Thiamine metabolism: 4, 4
- Butanoate metabolism: 3, 2
- Glutamate metabolism: 3, 3
- Inositol phosphate metabolism: 3, 1
- Benzoate degradation: 2, 2
- Glutathione metabolism: 2, 2
- Pentose and glucuronate interconversions: 1, 5
- Heme synthesis: 1, 1
- Lipopolysaccharide biosynthesis: 1, 1
- tRNA Charging: 1, 1
- Miscellaneous: 1, 0
- Histidine metabolism: 1, 2
- Biosynthesis of siderophore group nonribosomal peptides: 1, 1
- Glyoxylate and dicarboxylate metabolism: 1, 1
- Oxidative phosphorylation: 1, 1
- Phenylalanine metabolism: 1, 1
- Lipoate metabolism: 1, 1
- ROS detoxification: 1, 2
- Others: 1, 1
- Sulfur metabolism: 1, 2
- Tyrosine metabolism: 1, 4
- Unassigned: 1, 1
- Reactions with no subsystem: 1, 0